MapMan bin: Vesicle trafficking > endocytic trafficking > ESCRT-mediated sorting > ESCRT-III complex > component VPS20
Species: Marchantia polymorpha
Database: MapMan bin assignment (PLAZA 5.0)
Identifier: 22.4.1.3.1
Parent bin: Vesicle trafficking > endocytic trafficking > ESCRT-mediated sorting > ESCRT-III complex

Genes assigned to this bin (1):
- Mapoly0073s0065
